NOD-like receptor signaling pathway - Papio anubis (olive baboon)
KEGG pathway panu04621
Organism: Papio anubis (olive baboon) (Eukaryotes > Animals > Mammals > Primates)
Genes are placed on KEGG's reference pathway by orthology. The organism may not use every step.
Class: Organismal Systems > Immune system

Specific families of pattern recognition receptors are responsible for detecting various pathogens and generating innate immune responses. The intracellular NOD-like receptor (NLR) family contains more than 20 members in mammals and plays a pivotal role in the recognition of intracellular ligands. NOD1 and NOD2, two prototypic NLRs, sense the cytosolic presence of the bacterial peptidoglycan fragments that escaped from endosomal compartments, driving the activation of NF-{kappa}B and MAPK, cytokine production and apoptosis. On the other hand, a different set of NLRs induces caspase-1 activation through the assembly of multiprotein complexes called inflammasomes. The activated of caspase-1 regulates maturation of the pro-inflammatory cytokines IL-1B, IL-18 and drives pyroptosis.

Interactions and regulation (reference wiring, genes placed by orthology):
* Key: -> activation, -| inhibition, => induced expression, =| repressed expression, --- binding, -+- dissociation, ..> indirect effect, -/- lost interaction, ... state change.
* SUGT1 -> NOD1
* NOD1 -> ATG16L1; RIPK2
* ATG16L1 --- ATG5; ATG12
* ATG16L1 -> GABARAPL1 group (GABARAPL1, GABARAPL2, GABARAP, MAP1LC3B2, MAP1LC3B, MAP1LC3A, MAP1LC3C, 108582275 [MAP1LC])
* ATG12 -> GABARAPL1 group
* ATG5 --- ATG12
* ATG5 -> GABARAPL1 group
* RIPK2 -> TAB1/TAB2/TAB3; TRAF3
* TRAF3 -> IKBKE
* IKBKE --- TBK1; TANK
* IKBKE -> IRF3/IRF7 (phosphorylation)
* IRF3/IRF7 -> IFNB1 group (IFNB1, 101023828 [IFNA], 101016516 [IFNA], 116270026 [IFNA], 101019008 [IFNA], 101018652 [IFNA], 101017918 [IFNA], 101018287 [IFNA], 101019380 [IFNA], 101021706 [IFNA], 101023118 [IFNA])
* TAB1/TAB2/TAB3 --- MAP3K7
* MAP3K7 -> CHUK/IKBKB; MAPK1/MAPK3; MAPK10/MAPK9/MAPK8; MAPK12 group (MAPK12, MAPK11, MAPK14, MAPK13) (phosphorylation)
* CHUK/IKBKB phosphorylates NFKBIA/NFKBIB
* NFKBIA/NFKBIB -+- NFKB1/RELA
* NFKB1/RELA -> IL1B; IL18; IL6; CXCL8; CXCL1 group (CXCL1, 103884403 [CXCL1_2_3], 101022800 [CXCL1_2_3], 101024554 [CXCL1_2_3]); CCL2; CCL5; CAMP
* MAPK1/MAPK3 -> JUN (phosphorylation)
* JUN -> IL1B; IL18; IL6; CXCL8; CXCL1 group; CCL2; CCL5; CAMP
* MAPK12 group -> JUN (phosphorylation)
* MAPK10/MAPK9/MAPK8 -> JUN (phosphorylation)
* SHARPIN/RBCK1/RNF31 -> RIPK2 (ubiquitination)
* XIAP/100998457 [XIAP] -> RIPK2 (ubiquitination)
* BIRC2/BIRC3 -> RIPK2 (ubiquitination)
* CARD6 -> RIPK2
* TRIP6 -> RIPK2
* CARD9 -> RIPK2
* TRAF2/TRAF5/TRAF6 -> RIPK2
* TNFAIP3 -> RIPK2
* NOD2 -> MAVS
* MAVS -> TRAF3
* ERBIN -| NOD2
* NOD2 -> RIPK2; ATG12; ATG5; ATG16L1
* NLRX1 -| MAVS
* ATP -> P2RX7
* CTSB -> NLRP3
* NLRP3 --- CARD8/101005491 [CARD8]; 100998153 [PYCARD]
* 100998153 [PYCARD] --- CASP1/101008696 [CASP1]/101009375 [CASP1]
* BCL2 -| NLRP1
* NLRP1 --- 100998153 [PYCARD]
* 100998153 [PYCARD] -> CASP1/101008696 [CASP1]/101009375 [CASP1]
* BCL2L1 -| NLRP1
* NOD2 -> NLRP1
* IRF9 --- STAT1/STAT2
* Calcium cation -> CASR/GPRC6A
* CASR/GPRC6A -> PLCB3 group (PLCB3, PLCB1, PLCB4, PLCB2)
* PLCB3 group -> D-myo-Inositol 1,4,5-trisphosphate
* D-myo-Inositol 1,4,5-trisphosphate -> ITPR1/ITPR2/ITPR3
* ITPR1/ITPR2/ITPR3 -> Calcium cation
* Calcium cation -> NLRP3
* RNASEL -> DHX33
* DHX33 --- MAVS
* MAVS -> NLRP3 (binding/association)
* MAVS --- MFN1/MFN2
* NEK7 -> NLRP3
* BRCC3 -> NLRP3
* PYDC1 -| 100998153 [PYCARD]
* PYDC2 -| 100998153 [PYCARD]
* CASP8 -> CASP1/101008696 [CASP1]/101009375 [CASP1]
* CASP8 --- FADD
* 101005329 [CASP12] -| CASP1/101008696 [CASP1]/101009375 [CASP1]
* CARD16/103881450 [CARD16_17_18] -| CASP1/101008696 [CASP1]/101009375 [CASP1]
* CASP5 -> GSDMD
* GSDMD -> NLRP3
* 101005674 [CASP4] -> GSDMD
* TLR4 -> TICAM1; MYD88
* TICAM1 -> IRF3/IRF7
* MYD88 -> IRAK4
* IRAK4 --- TRAF6
* IFNB1 group -> IFNAR1/IFNAR2
* IFNAR1/IFNAR2 -> JAK1; TYK2
* JAK1 --- TYK2
* JAK1 -> STAT1/STAT2
* NAMPT -> CYBB
* CYBB --- 101005729 [CYBA]
* L-Homocysteine -> CYBB
* RIPK1/RIPK3 -> DNM1L
* SUGT1 -> NLRP3
* SUGT1 --- HSP90AB1/HSP90AA1
* HSP90AB1/HSP90AA1 --- NLRP3
* NLRP6 --- 100998153 [PYCARD]
* Nitric oxide -| NLRP3
* MEFV --- PSTPIP1
* MEFV -| 100998153 [PYCARD]
* NFKBIA/NFKBIB -> NFKB1/RELA (dissociation)
* NFKB1/RELA -> NLRP3
* NAIP -> NLRC4
* NLRC4 --- 100998153 [PYCARD]
* NLRP7 --- 100998153 [PYCARD]
* NLRP12 --- 100998153 [PYCARD]
* CASP1/101008696 [CASP1]/101009375 [CASP1] -> IL1B; IL18; GSDMD
* NLRP12 -| NFKB1/RELA
* RHOA -> PKN1/PKN2
* IFI16 -| AIM2
* AIM2 --- 100998153 [PYCARD]
* TP53BP1 -| AIM2
* PRKCD -> NLRC4 (phosphorylation)
* PYDC5 -| AIM2
* IFI16 -> STING1
* STING1 -> TBK1
* TBK1 -> IRF3/IRF7; NFKB1/RELA
* NFKB1/RELA -> IFNB1 group
* the complex of PKN1/PKN2 + YWHAE -| MEFV (phosphorylation)
* MEFV --- 100998153 [PYCARD]
* IFI16 --- 100998153 [PYCARD]
* PSTPIP1 -> MEFV

Genes:
* NOD1 (101000342): nucleotide-binding oligomerization domain-containing protein 1 isoform X1 [K08727]
* RIPK2 (101006774): receptor-interacting serine/threonine-protein kinase 2 isoform X1 [K08846; EC 2.7.11.1]
* CHUK (100998877): inhibitor of nuclear factor kappa-B kinase subunit alpha isoform X1 [K04467; EC 2.7.11.10]
* IKBKB (101016447): inhibitor of nuclear factor kappa-B kinase subunit beta isoform X5 [K07209; EC 2.7.11.10]
* NFKBIB (100998839): NF-kappa-B inhibitor beta isoform X2 [K02581]
* NFKBIA (101023751): NF-kappa-B inhibitor alpha [K04734]
* NFKB1 (101026781): nuclear factor NF-kappa-B p105 subunit isoform X6 [K02580]
* RELA (101017078): transcription factor p65 isoform X1 [K04735]
* IL1B (101023446): interleukin-1 beta [K04519]
* IL18 (101011371): interleukin-18 isoform X1 [K05482]
* IL6 (100381195): interleukin-6 precursor [K05405]
* CXCL8 (100381196): interleukin-8 precursor [K10030]
* 103884403: C-X-C motif chemokine 1/2/3 [K05505]
* 101022800: C-X-C motif chemokine 1/2/3 [K05505]
* 101024554: C-X-C motif chemokine 1/2/3 [K05505]
* CXCL1 (101026663): growth-regulated alpha protein [K05505]
* CCL2 (100381197): C-C motif chemokine 2 precursor [K14624]
* CCL5 (101025455): C-C motif chemokine 5 isoform X1 [K12499]
* CAMP (101017082): cathelicidin antimicrobial peptide isoform X1 [K13916]
* 101016942: defensin, alpha [K05230]
* 101018347: defensin, alpha [K05230]
* DEFA1 (100126731): neutrophil defensin 1 precursor [K05230]
* DEFA1 (100126732): neutrophil defensin 1 precursor [K05230]
* BTDC (100196939): theta defensin subunit C precursor [K05230]
* BTDA (100196940): theta defensin subunit A precursor [K05230]
* BTDB (100196941): theta defensin subunit B precursor [K05230]
* 101016209: defensin, alpha [K05230]
* 101026945: beta-defensin 4A-like [K21100]
* NOD2 (101002463): nucleotide-binding oligomerization domain-containing protein 2 isoform X1 [K10165]
* MAP3K7 (101013055): mitogen-activated protein kinase kinase kinase 7 isoform X1 [K04427; EC 2.7.11.25]
* TAB1 (101011339): TGF-beta-activated kinase 1 and MAP3K7-binding protein 1 isoform X1 [K04403]
* TAB2 (100997900): TGF-beta-activated kinase 1 and MAP3K7-binding protein 2 isoform X1 [K04404]
* TAB3 (101023277): TGF-beta-activated kinase 1 and MAP3K7-binding protein 3 isoform X1 [K12793]
* MAPK1 (101012041): mitogen-activated protein kinase 1 [K04371; EC 2.7.11.24]
* MAPK3 (101006756): mitogen-activated protein kinase 3 isoform X1 [K04371; EC 2.7.11.24]
* MAPK10 (101005010): mitogen-activated protein kinase 10 isoform X3 [K04440; EC 2.7.11.24]
* MAPK9 (101022320): mitogen-activated protein kinase 9 isoform X1 [K04440; EC 2.7.11.24]
* MAPK8 (101019884): mitogen-activated protein kinase 8 isoform X1 [K04440; EC 2.7.11.24]
* MAPK12 (101001103): mitogen-activated protein kinase 12 isoform X2 [K04441; EC 2.7.11.24]
* MAPK11 (101002393): mitogen-activated protein kinase 11 [K04441; EC 2.7.11.24]
* MAPK14 (101024189): mitogen-activated protein kinase 14 isoform X1 [K04441; EC 2.7.11.24]
* MAPK13 (101024771): mitogen-activated protein kinase 13 [K04441; EC 2.7.11.24]
* JUN (101010894): transcription factor AP-1 [K04448]
* ATG16L1 (101005309): autophagy-related protein 16-1 isoform X2 [K17890]
* ATG5 (101010339): autophagy protein 5 isoform X1 [K08339]
* ATG12 (100997562): LOW QUALITY PROTEIN: ubiquitin-like protein ATG12 [K08336]
* GABARAPL1 (101011002): gamma-aminobutyric acid receptor-associated protein-like 1 [K08341]
* GABARAPL2 (101020446): gamma-aminobutyric acid receptor-associated protein-like 2 isoform X4 [K08341]
* GABARAP (101025519): gamma-aminobutyric acid receptor-associated protein [K08341]
* 108582275: microtubule-associated proteins 1A/1B light chain 3B-like [K10435]
* MAP1LC3B2 (110740813): LOW QUALITY PROTEIN: microtubule-associated proteins 1A/1B light chain 3 beta 2 [K10435]
* MAP1LC3B (100999213): microtubule-associated proteins 1A/1B light chain 3B isoform X1 [K10435]
* MAP1LC3A (101019892): microtubule-associated proteins 1A/1B light chain 3A isoform X2 [K10435]
* MAP1LC3C (100999024): microtubule-associated proteins 1A/1B light chain 3C [K10435]
* SUGT1 (101012693): protein SGT1 homolog [K12795]
* SHARPIN (101022832): sharpin isoform X1 [K20894]
* RBCK1 (101001673): ranBP-type and C3HC4-type zinc finger-containing protein 1 isoform X1 [K10630; EC 2.3.2.31]
* RNF31 (101015955): E3 ubiquitin-protein ligase RNF31 isoform X2 [K11974; EC 2.3.2.31]
* 100998457: LOW QUALITY PROTEIN: baculoviral IAP repeat-containing protein 8 [K04725; EC 2.3.2.27]
* XIAP (101022825): E3 ubiquitin-protein ligase XIAP [K04725; EC 2.3.2.27]
* CARD6 (101014875): caspase recruitment domain-containing protein 6 isoform X1 [K12797]
* TRIP6 (101015787): thyroid receptor-interacting protein 6 isoform X1 [K12792]
* ERBIN (100998385): erbin isoform X8 [K12796]
* BIRC2 (101026503): baculoviral IAP repeat-containing protein 2 isoform X2 [K16060]
* BIRC3 (100997299): baculoviral IAP repeat-containing protein 3 isoform X1 [K16060]
* TRAF2 (101017914): LOW QUALITY PROTEIN: TNF receptor-associated factor 2 [K03173; EC 2.3.2.27]
* TRAF5 (101024624): TNF receptor-associated factor 5 isoform X4 [K09849]
* TRAF6 (101002649): TNF receptor-associated factor 6 [K03175; EC 2.3.2.27]
* CARD9 (100997650): caspase recruitment domain-containing protein 9 isoform X4 [K12794]
* TNFAIP3 (100998710): tumor necrosis factor alpha-induced protein 3 isoform X2 [K11859; EC 3.4.19.12]
* MAVS (101008300): mitochondrial antiviral-signaling protein [K12648]
* TRAF3 (101015482): TNF receptor-associated factor 3 isoform X1 [K03174]
* TBK1 (100999858): serine/threonine-protein kinase TBK1 [K05410; EC 2.7.11.10]
* IKBKE (101001355): inhibitor of nuclear factor kappa-B kinase subunit epsilon isoform X2 [K07211; EC 2.7.11.10]
* TANK (101020486): TRAF family member-associated NF-kappa-B activator isoform X1 [K12650]
* IRF3 (101013579): interferon regulatory factor 3 isoform X1 [K05411]
* IRF7 (101005316): interferon regulatory factor 7 isoform X5 [K09447]
* 101023828: interferon alpha [K05414]
* 101016516: interferon alpha [K05414]
* 116270026: interferon alpha [K05414]
* 101019008: interferon alpha [K05414]
* 101018652: interferon alpha [K05414]
* 101017918: interferon alpha [K05414]
* 101018287: interferon alpha [K05414]
* 101019380: interferon alpha [K05414]
* 101021706: interferon alpha [K05414]
* 101023118: interferon alpha [K05414]
* IFNB1 (101024523): interferon beta [K05415]
* NLRX1 (101003220): NLR family member X1 isoform X2 [K12653]
* ANTXR1 (101011593): anthrax toxin receptor 1 isoform X2 [K20909]
* ANTXR2 (101025474): anthrax toxin receptor 2 isoform X1 [K20909]
* NLRP1 (101004175): NACHT, LRR and PYD domains-containing protein 1 isoform X1 [K12798]
* 100998153: apoptosis-associated speck-like protein containing a CARD isoform X1 [K12799]
* 101008696: caspase-1-like isoform X1 [K01370; EC 3.4.22.36]
* CASP1 (101006831): caspase-1 isoform X1 [K01370; EC 3.4.22.36]
* 101009375: LOW QUALITY PROTEIN: caspase-1-like [K01370; EC 3.4.22.36]
* BCL2 (101026183): apoptosis regulator Bcl-2 isoform X3 [K02161]
* BCL2L1 (101019436): bcl-2-like protein 1 isoform X1 [K04570]
* CTSB (101007225): cathepsin B isoform X1 [K01363; EC 3.4.22.1]
* NLRP3 (101007974): NACHT, LRR and PYD domains-containing protein 3 isoform X1 [K12800]
* PANX1 (101005908): pannexin-1 [K03443]
* P2RX7 (101017411): P2X purinoceptor 7 isoform X1 [K05220]
* TRPM2 (100999167): transient receptor potential cation channel subfamily M member 2 isoform X1 [K04977; EC 3.6.1.13]
* 101025161: transient receptor potential cation channel subfamily M member 7 isoform X1 [K04982; EC 2.7.11.1]
* 116268503: transient receptor potential cation channel subfamily M member 7-like isoform X1 [K04982; EC 2.7.11.1]
* TRPV2 (100998582): transient receptor potential cation channel subfamily V member 2 isoform X3 [K04971]
* 116272421: transient receptor potential cation channel subfamily V member 2 [K04971]
* CASR (101006482): extracellular calcium-sensing receptor isoform X1 [K04612]
* GPRC6A (101014037): LOW QUALITY PROTEIN: G-protein coupled receptor family C group 6 member A [K04622]
* PLCB3 (101012903): 1-phosphatidylinositol 4,5-bisphosphate phosphodiesterase beta-3 [K05858; EC 3.1.4.11]
* PLCB1 (100998763): 1-phosphatidylinositol 4,5-bisphosphate phosphodiesterase beta-1 isoform X1 [K05858; EC 3.1.4.11]
* PLCB4 (100999120): 1-phosphatidylinositol 4,5-bisphosphate phosphodiesterase beta-4 isoform X5 [K05858; EC 3.1.4.11]
* PLCB2 (101010000): 1-phosphatidylinositol 4,5-bisphosphate phosphodiesterase beta-2 isoform X4 [K05858; EC 3.1.4.11]
* ITPR1 (101017317): inositol 1,4,5-trisphosphate receptor type 1 isoform X1 [K04958]
* ITPR2 (101023200): inositol 1,4,5-trisphosphate receptor type 2 isoform X1 [K04959]
* ITPR3 (101001272): inositol 1,4,5-trisphosphate receptor type 3 isoform X1 [K04960]
* VDAC1 (101020566): voltage-dependent anion-selective channel protein 1 [K05862]
* VDAC2 (101009552): voltage-dependent anion-selective channel protein 2 isoform X1 [K15040]
* VDAC3 (101019427): voltage-dependent anion-selective channel protein 3 isoform X2 [K15041]
* MCU (101002958): calcium uniporter protein, mitochondrial isoform X2 [K20858]
* OAS2 (101010639): 2'-5'-oligoadenylate synthase 2 [K14216; EC 2.7.7.84]
* OAS1 (101010277): LOW QUALITY PROTEIN: 2'-5'-oligoadenylate synthase 1 [K14216; EC 2.7.7.84]
* OAS3 (101015624): 2'-5'-oligoadenylate synthase 3 [K14216; EC 2.7.7.84]
* RNASEL (101012661): 2-5A-dependent ribonuclease isoform X1 [K01165]
* DHX33 (101001970): ATP-dependent RNA helicase DHX33 [K17820; EC 5.6.2.6]
* MFN1 (101006371): mitofusin-1 isoform X1 [K21356; EC 3.6.5.-]
* MFN2 (101024137): mitofusin-2 [K06030; EC 3.6.5.-]
* RIPK1 (101011511): receptor-interacting serine/threonine-protein kinase 1 isoform X2 [K02861; EC 2.7.11.1]
* RIPK3 (101027042): receptor-interacting serine/threonine-protein kinase 3 [K08847; EC 2.7.11.1]
* DNM1L (101017170): dynamin-1-like protein isoform X4 [K17065; EC 3.6.5.5]
* NAMPT (101017456): nicotinamide phosphoribosyltransferase [K03462; EC 2.4.2.12]
* CYBB (101006760): NADPH oxidase 2 [K21421; EC 1.-.-.-]
* 101005729: cytochrome b-245, alpha polypeptide [K08009]
* TXN (101010923): thioredoxin [K03671]
* TXN2 (103888348): thioredoxin, mitochondrial [K03671]
* NEK7 (101005789): serine/threonine-protein kinase Nek7 isoform X1 [K20876; EC 2.7.11.34]
* BRCC3 (101005739): lys-63-specific deubiquitinase BRCC36 isoform X4 [K11864; EC 3.4.19.-]
* HSP90AB1 (101000592): heat shock protein HSP 90-beta [K04079]
* HSP90AA1 (101008161): heat shock protein HSP 90-alpha [K04079]
* CARD8 (101004899): caspase recruitment domain-containing protein 8 isoform X1 [K12801]
* 101005491: LOW QUALITY PROTEIN: caspase recruitment domain-containing protein 8 [K12801]
* PYDC1 (108583505): LOW QUALITY PROTEIN: pyrin domain-containing protein 1 [K12802]
* PYDC2 (103882479): pyrin domain-containing protein 2 [K20911]
* MEFV (101025488): pyrin isoform X1 [K12803]
* PSTPIP1 (101022104): proline-serine-threonine phosphatase-interacting protein 1 isoform X7 [K12804]
* CASP8 (101009470): caspase-8 isoform X1 [K04398; EC 3.4.22.61]
* FADD (101017433): FAS-associated death domain protein [K02373]
* 101005329: LOW QUALITY PROTEIN: caspase-12 [K04741; EC 3.4.22.-]
* 103881450: caspase recruitment domain-containing protein 18 isoform X1 [K12806]
* CARD16 (101008343): caspase recruitment domain-containing protein 16 [K12806]
* NLRP6 (100997631): NACHT, LRR and PYD domains-containing protein 6 [K20863]
* NLRP7 (101011080): NACHT, LRR and PYD domains-containing protein 7 isoform X1 [K20864]
* NLRP12 (100137561): NACHT, LRR and PYD domains-containing protein 12 [K20865]
* NAIP (101014161): baculoviral IAP repeat-containing protein 1 isoform X1 [K12807]
* NLRC4 (100998325): NLR family CARD domain-containing protein 4 isoform X1 [K12805]
* PRKCD (101003920): protein kinase C delta type isoform X1 [K06068; EC 2.7.11.13]
* 101017772: guanylate-binding protein 2 [K20897]
* AIM2 (101001122): interferon-inducible protein AIM2 isoform X1 [K12966]
* IFI16 (101000203): gamma-interferon-inducible protein 16 isoform X1 [K20914]
* TP53BP1 (100137429): TP53-binding protein 1 [K20915]
* PYDC5 (108581889): LOW QUALITY PROTEIN: pyrin domain-containing protein 5 [K20916]
* RHOA (101023586): transforming protein RhoA isoform X1 [K04513]
* PKN1 (101024204): serine/threonine-protein kinase N1 isoform X2 [K06071; EC 2.7.11.13]
* PKN2 (101014456): serine/threonine-protein kinase N2 isoform X2 [K23691; EC 2.7.11.13]
* YWHAE (101010193): 14-3-3 protein epsilon isoform X1 [K06630]
* GBP1 (101016354): LOW QUALITY PROTEIN: guanylate-binding protein 1 [K20899]
* 101016723: guanylate-binding protein 3 [K20899]
* 101017417: guanylate-binding protein 7 [K20899]
* 101022121: LOW QUALITY PROTEIN: guanylate-binding protein 4 [K20899]
* CASP5 (101006261): caspase-5 isoform X2 [K04395; EC 3.4.22.58]
* 101005674: caspase-4 [K04394; EC 3.4.22.57, 3.4.22.64]
* GSDMD (101011806): gasdermin-D isoform X3 [K20917]
* IFNAR1 (100137245): interferon alpha/beta receptor 1 [K05130]
* IFNAR2 (100137545): interferon alpha/beta receptor 2 precursor [K05131]
* JAK1 (101002872): tyrosine-protein kinase JAK1 isoform X1 [K11217; EC 2.7.10.2]
* TYK2 (101020681): non-receptor tyrosine-protein kinase TYK2 isoform X1 [K11219; EC 2.7.10.2]
* STAT1 (101005886): signal transducer and activator of transcription 1-alpha/beta [K11220]
* STAT2 (101011342): LOW QUALITY PROTEIN: signal transducer and activator of transcription 2 [K11221]
* IRF9 (101020807): interferon regulatory factor 9 isoform X1 [K04693]
* TLR4 (101009041): toll-like receptor 4 isoform X1 [K10160]
* TICAM1 (101015106): TIR domain-containing adapter molecule 1 [K05842]
* MYD88 (101005327): myeloid differentiation primary response protein MyD88 isoform X1 [K04729]
* IRAK4 (101007351): interleukin-1 receptor-associated kinase 4 isoform X1 [K04733; EC 2.7.11.1]
* STING1 (100997804): stimulator of interferon genes protein isoform X1 [K12654]

Compounds on the reference map, across all species:
ATP; Calcium cation; L-Homocysteine; Potassium cation; Nitric oxide; D-myo-Inositol 1,4,5-trisphosphate

Related pathways:
* MAPK signaling pathway; NF-kappa B signaling pathway; Autophagy - animal; Toll-like receptor signaling pathway
